Polypeptide chain elongation in Larkinella rosea

Class: Protein biosynthesis. Proteins placed by automatic annotation (unreviewed entries).

Other members. Genes: efp (EHT25_27870, A0A3P1BDF8)
